Organism: Cellulomonas persica. Proteins placed by automatic annotation (unreviewed entries).

Sub-pathway: AMP from ADP
Step 1 of 1: adenylate kinase (EC 2.7.4.3). Genes: adk (CPE01_18750, A0A510UU00)
  AMP + ATP = 2 ADP [RHEA:12973]

Sub-pathway: AMP from adenine
Step 1 of 1: adenine phosphoribosyltransferase (EC 2.4.2.7). Genes: apt (CPE01_05170, A0A510UQ39)
  AMP + diphosphate = 5-phospho-alpha-D-ribose 1-diphosphate + adenine [RHEA:16609]

Pathway: AMP biosynthesis via salvage pathway (purine metabolism) in Cellulomonas persica.
